3,4-dihydroxybenzoate biosynthesis in Sinorhizobium fredii NGR234

Class: Aromatic compound metabolism. Proteins placed by automatic annotation (unreviewed entries).

Sub-pathway: 3,4-dihydroxybenzoate from 3-dehydroquinate
Step 2 of 2: 3-dehydroshikimate dehydratase (EC 4.2.1.118). Genes: NGR_b00190 (C3KMD4), NGR_b22740 (C3KN89)
  3-dehydroshikimate = 3,4-dihydroxybenzoate + H2O [RHEA:24848]
